Pectin degradation in Granulosicoccus antarcticus IMCC3135

Class: Glycan metabolism. Proteins placed by automatic annotation (unreviewed entries).

Sub-pathway: 2-dehydro-3-deoxy-D-gluconate from pectin
Step 4 of 5: 5-dehydro-4-deoxy-D-glucuronate isomerase (EC 5.3.1.17). Genes: kduI1 (IMCC3135_20265, A0A2Z2NVS0)
  5-dehydro-4-deoxy-D-glucuronate = 3-deoxy-D-glycero-2,5-hexodiulosonate [RHEA:23896]
